Organism: Gottschalkia acidurici 9a, genome GCF_000299355.1 (Tissierellia); 8 of 12 orthologous groups of one pathway present.

- RlmH, 23S rRNA pseudoU1915 N3-methylase RlmH (COG1576; EC 2.1.1.177): CURI_RS14135 (WP_014968952.1, 159 aa)
  pseudouridine(1915) in 23S rRNA + S-adenosyl-L-methionine = N(3)-methylpseudouridine(1915) in 23S rRNA + S-adenosyl-L-homocysteine + H(+)
- RlmK, 23S rRNA G2069 N7-methylase RlmK or C1962 C5-methylase RlmI (COG1092; EC 2.1.1.264): CURI_RS13280 (WP_014968786.1, 398 aa)
  guanosine(2069) in 23S rRNA + S-adenosyl-L-methionine = N(2)-methylguanosine(2069) in 23S rRNA + S-adenosyl-L-homocysteine + H(+)
- RlmL, 23S rRNA G2445 N2-methylase RlmL (COG0116; EC 2.1.1.173): CURI_RS13035 (WP_014968736.1, 380 aa)
  guanosine(2445) in 23S rRNA + S-adenosyl-L-methionine = N(2)-methylguanosine(2445) in 23S rRNA + S-adenosyl-L-homocysteine + H(+)
- RlmN, 23S rRNA A2503 and tRNA A37 adenine C2-methylase RlmN (COG0820; EC 2.1.1.192): CURI_RS02290 (WP_014966668.1, 344 aa), CURI_RS08405 (WP_014967823.1, 343 aa)
  (1) adenosine(2503) in 23S rRNA + 2 reduced [2Fe-2S]-[ferredoxin] + 2 S-adenosyl-L-methionine = 2-methyladenosine(2503) in 23S rRNA + 5'-deoxyadenosine + L-methionine + 2 oxidized [2Fe-2S]-[ferredoxin] + S-adenosyl-L-homocysteine. (2) adenosine(37) in tRNA + 2 reduced [2Fe-2S]-[ferredoxin] + 2 S-adenosyl-L-methionine = 2-methyladenosine(37) in tRNA + 5'-deoxyadenosine + L-methionine + 2 oxidized [2Fe-2S]-[ferredoxin] + S-adenosyl-L-homocysteine
- RlhA, 23S rRNA C2501 and tRNA U34 5'-hydroxylation protein RlhA/YrrN/YrrO (COG0826): CURI_RS04370 (WP_014967070.1, 812 aa), CURI_RS06780 (WP_014967493.1, 411 aa)
- RluA, 23S rRNA- or tRNA-specific pseudouridine synthase RluA (COG0564; EC 5.4.99.28;EC 5.4.99.29): CURI_RS04895 (WP_014967121.1, 304 aa), CURI_RS05405 (WP_014967220.1, 323 aa), CURI_RS08480 (WP_014967838.1, 302 aa), CURI_RS12720 (WP_014968674.1, 232 aa)
  uridine(32) in tRNA = pseudouridine(32) in tRNA; uridine(746) in 23S rRNA = pseudouridine(746) in 23S rRNA
- MrnC, 23S rRNA maturation mini-RNase III (COG1939; EC 3.1.26.-): CURI_RS11435 (WP_041701804.1, 141 aa)
- YhaM, 23S rRNA maturation 3'-5' exoribonuclease YhaM (COG3481): CURI_RS01945 (WP_014966601.1, 323 aa)
Not found in this genome: RlmE (COG0293), RlmF (COG3129), RlmJ (COG2961), RlmM (COG2933)

Pathway or system: 23S rRNA modification.
